MapMan bin: Solute transport > carrier-mediated transport > MFS superfamily > DHA-1 family
Species: Fragaria vesca
Database: MapMan bin assignment (PLAZA 5.0)
Identifier: 24.2.2.2
Parent bin: Solute transport > carrier-mediated transport > MFS superfamily
Child terms with annotated genes: Solute transport > carrier-mediated transport > MFS superfamily > DHA-1 family > metal chelator transporter (ZIF/TOM) (2); Solute transport > carrier-mediated transport > MFS superfamily > DHA-1 family > metal chelator transporter (TCR) (4); Solute transport > carrier-mediated transport > MFS superfamily > DHA-1 family > phosphate transporter (PHT5) (2)

Solute transport > carrier-mediated transport > MFS superfamily > DHA-1 family > metal chelator transporter (ZIF/TOM) (2):
- FvH4_1g24560
- FvH4_7g04820

Solute transport > carrier-mediated transport > MFS superfamily > DHA-1 family > metal chelator transporter (TCR) (4):
FvH4_2g15722 FvH4_2g15730 FvH4_2g37910 FvH4_7g05740

Solute transport > carrier-mediated transport > MFS superfamily > DHA-1 family > phosphate transporter (PHT5) (2):
FvH4_5g01390, FvH4_7g12920
